Propanoate degradation in Marinobacterium mangrovicola

Class: Organic acid metabolism. Proteins placed by automatic annotation (unreviewed entries).

Member: aconitate hydratase (EC 4.2.1.3); 2-methylisocitrate dehydratase (EC 4.2.1.99). Genes: CLV83_1532 (A0A4R1GY63)
  citrate = D-threo-isocitrate [RHEA:10336]
  (2S,3R)-3-hydroxybutane-1,2,3-tricarboxylate = 2-methyl-cis-aconitate + H2O [RHEA:17941]
Member: methylisocitrate lyase (EC 4.1.3.30). Genes: prpB (CLV83_1022, A0A4V2PEF8)
  (2S,3R)-3-hydroxybutane-1,2,3-tricarboxylate = pyruvate + succinate [RHEA:16809]
